Long-term potentiation - Capra hircus (goat)
KEGG pathway chx04720
Organism: Capra hircus (goat) (Eukaryotes > Animals > Mammals > Artiodactyla)
Projected from a reference pathway through KEGG orthologs, so not all of it need apply to this organism.
Class: Organismal Systems > Nervous system

Hippocampal long-term potentiation (LTP), a long-lasting increase in synaptic efficacy, is the molecular basis for learning and memory. Tetanic stimulation of afferents in the CA1 region of the hippocampus induces glutamate release and activation of glutamate receptors in dendritic spines. A large increase in [Ca2+]i resulting from influx through NMDA receptors leads to constitutive activation of CaM kinase II (CaM KII) . Constitutively active CaM kinase II phosphorylates AMPA receptors, resulting in potentiation of the ionic conductance of AMPA receptors. Early-phase LTP (E-LTP) expression is due, in part, to this phosphorylation of the AMPA receptor. It is hypothesized that postsynaptic Ca2+ increases generated through NMDA receptors activate several signal transduction pathways including the Erk/MAP kinase and cAMP regulatory pathways. The convergence of these pathways at the level of the CREB/CRE transcriptional pathway may increase expression of a family of genes required for late-phase LTP (L-LTP).

Interactions and regulation (reference wiring, genes placed by orthology):
* L-Glutamate activates GRIA1/GRIA2, GRIN1 group (GRIN1, GRIN2A, GRIN2B, GRIN2C, GRIN2D) and GRM5.
* GRIA1/GRIA2 acts indirectly on GRIN1 group.
* GRIN1 group is linked to CALM3 group (CALM3, CALML4, CALM2, CALM1, CALML6, 102175311 [CALM], 106502751 [CALM]) via Calcium cation.
* CALM3 group is linked to CACNA1C and ITPR1/ITPR2/ITPR3 via Calcium cation.
* CALM3 group activates PPP3CA group (PPP3CA, PPP3CC, PPP3CB, PPP3R2, PPP3R1), ADCY1/ADCY8, CAMK2D group (CAMK2D, CAMK2B, CAMK2A, CAMK2G), HRAS/KRAS/NRAS and CAMK4.
* ADCY1/ADCY8 is linked to PRKACB/PRKACA and RAPGEF3 via 3',5'-Cyclic AMP.
* RAPGEF3 activates RAP1A/RAP1B.
* RAP1A/RAP1B activates BRAF/RAF1/ARAF.
* BRAF/RAF1/ARAF activates MAP2K1/MAP2K2.
* MAP2K1/MAP2K2 activates MAPK1/MAPK3.
* MAPK1/MAPK3 activates RPS6KA2 group (RPS6KA2, RPS6KA3, RPS6KA1, RPS6KA6, 102179926 [RPS6KA]).
* RPS6KA2 group activates ATF4 by phosphorylation.
* PRKACB/PRKACA activates RAP1A/RAP1B and MAPK1/MAPK3.
* PRKACB/PRKACA activates GRIA1/GRIA2 and PPP1R1A by phosphorylation.
* PPP1R1A inhibits PPP1CB/PPP1CC/PPP1CA.
* PPP1CB/PPP1CC/PPP1CA inhibits CAMK2D group.
* CAMK2D group activates GRM5.
* CAMK2D group activates GRIA1/GRIA2 by phosphorylation.
* CAMK2D group acts indirectly on MAPK1/MAPK3.
* GRM5 activates 102189950 [GNAQ].
* 102189950 [GNAQ] activates PLCB2 group (PLCB2, PLCB4, PLCB1, PLCB3).
* PLCB2 group is linked to PRKCA/PRKCB/PRKCG via Diacylglycerol.
* PLCB2 group is linked to ITPR1/ITPR2/ITPR3 via D-myo-Inositol 1,4,5-trisphosphate.
* PRKCA/PRKCB/PRKCG acts indirectly on GRIN1 group.
* PPP3CA group inhibits PPP1R1A.
* HRAS/KRAS/NRAS activates BRAF/RAF1/ARAF.
* CAMK4 activates EP300/CREBBP by phosphorylation.
* EP300/CREBBP binds ATF4.

Genes:
* CACNA1C (100861292): voltage-dependent L-type calcium channel subunit alpha-1C isoform X1 [K04850]
* GRIA2 (102168378): glutamate receptor 2 isoform X1 [K05198]
* PRKACB (102168790): cAMP-dependent protein kinase catalytic subunit beta isoform X1 [K04345; EC 2.7.11.11]
* ARAF (102169370): serine/threonine-protein kinase A-Raf isoform X1 [K08845; EC 2.7.11.1]
* CALM3 (102169697): calmodulin [K02183]
* PLCB2 (102169966): 1-phosphatidylinositol 4,5-bisphosphate phosphodiesterase beta-2 isoform X1 [K05858; EC 3.1.4.11]
* ITPR2 (102170858): inositol 1,4,5-trisphosphate receptor type 2 [K04959]
* PPP1CB (102170985): serine/threonine-protein phosphatase PP1-beta catalytic subunit [K06269; EC 3.1.3.16]
* GRIA1 (102171059): glutamate receptor 1 isoform X3 [K05197]
* CALML4 (102171428): calmodulin-like protein 4 isoform X1 [K02183]
* PRKCB (102172114): protein kinase C beta type isoform X2 [K19662; EC 2.7.11.13]
* CALM2 (102172164): calmodulin isoform X1 [K02183]
* KRAS (102172519): GTPase KRas isoform X1 [K07827]
* PRKACA (102173379): cAMP-dependent protein kinase catalytic subunit alpha [K04345; EC 2.7.11.11]
* BRAF (102174360): serine/threonine-protein kinase B-raf isoform X1 [K04365; EC 2.7.11.1]
* RPS6KA2 (102174475): ribosomal protein S6 kinase alpha-2 isoform X1 [K04373; EC 2.7.11.1]
* RAP1B (102174543): ras-related protein Rap-1b [K07836]
* MAP2K2 (102175285): dual specificity mitogen-activated protein kinase kinase 2 [K04369; EC 2.7.12.2]
* 102175311: calmodulin [K02183]
* CAMK2D (102175934): calcium/calmodulin-dependent protein kinase type II subunit delta isoform X1 [K04515; EC 2.7.11.17]
* PRKCG (102175984): protein kinase C gamma type [K19663; EC 2.7.11.13]
* PPP1R1A (102176303): protein phosphatase 1 regulatory subunit 1A isoform X1 [K08050]
* CAMK2B (102176762): calcium/calmodulin-dependent protein kinase type II subunit beta isoform X1 [K04515; EC 2.7.11.17]
* PPP3CA (102176770): serine/threonine-protein phosphatase 2B catalytic subunit alpha isoform isoform X1 [K04348; EC 3.1.3.16]
* RAP1A (102176930): ras-related protein Rap-1A [K04353]
* GRIN2C (102177097): glutamate receptor ionotropic, NMDA 2C isoform X1 [K05211]
* GRIN2D (102177187): glutamate receptor ionotropic, NMDA 2D [K05212]
* PPP3R2 (102177339): calcineurin subunit B type 2 [K06268]
* RAPGEF3 (102178145): rap guanine nucleotide exchange factor 3 isoform X1 [K08014]
* PPP3CC (102179767): serine/threonine-protein phosphatase 2B catalytic subunit gamma isoform isoform X1 [K04348; EC 3.1.3.16]
* 102179926: ribosomal protein S6 kinase alpha-6 [K04373; EC 2.7.11.1]
* PLCB4 (102180505): 1-phosphatidylinositol 4,5-bisphosphate phosphodiesterase beta-4 isoform X1 [K05858; EC 3.1.4.11]
* ADCY1 (102180724): adenylate cyclase type 1 isoform X1 [K08041; EC 4.6.1.1]
* PRKCA (102180890): protein kinase C alpha type [K02677; EC 2.7.11.13]
* PPP1CC (102181064): serine/threonine-protein phosphatase PP1-gamma catalytic subunit [K06269; EC 3.1.3.16]
* PPP1CA (102181571): serine/threonine-protein phosphatase PP1-alpha catalytic subunit [K06269; EC 3.1.3.16]
* GRIN1 (102181789): glutamate receptor ionotropic, NMDA 1 isoform X1 [K05208]
* GRM5 (102182568): metabotropic glutamate receptor 5 isoform X1 [K04604]
* PPP3R1 (102182602): calcineurin subunit B type 1 isoform X1 [K06268]
* PPP3CB (102184033): serine/threonine-protein phosphatase 2B catalytic subunit beta isoform isoform X1 [K04348; EC 3.1.3.16]
* RPS6KA3 (102184607): ribosomal protein S6 kinase alpha-3 isoform X3 [K04373; EC 2.7.11.1]
* ITPR3 (102184768): inositol 1,4,5-trisphosphate receptor type 3 [K04960]
* ADCY8 (102184919): adenylate cyclase type 8 isoform X1 [K08048; EC 4.6.1.1]
* CALM1 (102185007): calmodulin [K02183]
* ATF4 (102185072): cyclic AMP-dependent transcription factor ATF-4 [K04374]
* CAMK2A (102185084): calcium/calmodulin-dependent protein kinase type II subunit alpha isoform X1 [K04515; EC 2.7.11.17]
* CAMK2G (102185715): calcium/calmodulin-dependent protein kinase type II subunit gamma isoform X1 [K04515; EC 2.7.11.17]
* MAPK1 (102186040): mitogen-activated protein kinase 1 [K04371; EC 2.7.11.24]
* HRAS (102186668): GTPase HRas isoform X1 [K02833]
* NRAS (102187180): GTPase NRas [K07828]
* CALML6 (102187248): LOW QUALITY PROTEIN: calmodulin-like protein 6 [K02183]
* EP300 (102187383): histone acetyltransferase p300 isoform X1 [K04498; EC 2.3.1.48]
* CAMK4 (102187484): calcium/calmodulin-dependent protein kinase type IV isoform X1 [K05869; EC 2.7.11.17]
* CREBBP (102187824): CREB-binding protein [K04498; EC 2.3.1.48]
* ITPR1 (102188092): inositol 1,4,5-trisphosphate receptor type 1 isoform X1 [K04958]
* PLCB1 (102188148): 1-phosphatidylinositol 4,5-bisphosphate phosphodiesterase beta-1 isoform X1 [K05858; EC 3.1.4.11]
* MAPK3 (102188824): mitogen-activated protein kinase 3 [K04371; EC 2.7.11.24]
* GRIN2A (102189537): glutamate receptor ionotropic, NMDA 2A [K05209]
* PLCB3 (102189653): 1-phosphatidylinositol 4,5-bisphosphate phosphodiesterase beta-3 [K05858; EC 3.1.4.11]
* 102189950: guanine nucleotide-binding protein G(q) subunit alpha [K04634]
* MAP2K1 (102190520): dual specificity mitogen-activated protein kinase kinase 1 isoform X4 [K04368; EC 2.7.12.2]
* RPS6KA1 (102191283): ribosomal protein S6 kinase alpha-1 isoform X1 [K04373; EC 2.7.11.1]
* 106502751: calmodulin-like protein 3 [K02183]
* RPS6KA6 (108634353): ribosomal protein S6 kinase alpha-6 [K04373; EC 2.7.11.1]
* GRIN2B (108636054): glutamate receptor ionotropic, NMDA 2B [K05210]
* RAF1 (108638619): RAF proto-oncogene serine/threonine-protein kinase [K04366; EC 2.7.11.1]

Compounds on the reference map, across all species:
L-Glutamate; Calcium cation; Diacylglycerol; Magnesium cation; 3',5'-Cyclic AMP; D-myo-Inositol 1,4,5-trisphosphate; Sodium cation

Related pathways:
* MAPK signaling pathway; Calcium signaling pathway; Glutamatergic synapse

References:
* Blitzer RD et al. Postsynaptic signaling networks: cellular cogwheels underlying long-term plasticity. Biol Psychiatry 57:113-9 (2005) doi:10.1016/j.biopsych.2004.02.031
* Soderling TR and Derkach VA. Postsynaptic protein phosphorylation and LTP. Trends Neurosci 23:75-80 (2000) doi:10.1016/S0166-2236(99)01490-3
* Poser S and Storm DR. Role of Ca2+-stimulated adenylyl cyclases in LTP and memory formation. Int J Dev Neurosci 19:387-94 (2001) doi:10.1016/S0736-5748(00)00094-0
* Xia Z and Storm DR. The role of calmodulin as a signal integrator for synaptic plasticity. Nat Rev Neurosci 6:267-76 (2005) doi:10.1038/nrn1647
* Purves D and Augustine GJ (ed). Neuroscience Sunderland, Mass.:Sinauer Associates (2004)
* Lynch MA. Long-term potentiation and memory. Physiol Rev 84:87-136 (2004) doi:10.1152/physrev.00014.2003
* Kelly PT et al. Postsynaptic IP3 receptor-mediated Ca2+ release modulates synaptic transmission in hippocampal neurons. Brain Res Mol Brain Res 135:232-48 (2005) doi:10.1016/j.molbrainres.2004.12.018
* Berridge MJ. Neuronal calcium signaling. Neuron 21:13-26 (1998) PMID:9697848
